Organism: Cryobacterium lyxosi. Proteins placed by automatic annotation (unreviewed entries).

Member: D-alanine--D-alanine ligase (EC 6.3.2.4). Genes: ddl (E3T27_15065, A0A4R8Z991), ddl (E3T27_02015, A0A4R8ZI45)
  2 D-alanine + ATP = D-alanyl-D-alanine + ADP + phosphate + H(+) [RHEA:11224]
Member: UDP-N-acetylmuramate dehydrogenase (EC 1.3.1.98). Genes: murB (E3T27_07250, A0A4R8ZHV3)
  UDP-N-acetyl-alpha-D-muramate + NADP(+) = UDP-N-acetyl-3-O-(1-carboxyvinyl)-alpha-D-glucosamine + NADPH + H(+) [RHEA:12248]
Member: glutamate racemase (EC 5.1.1.3). Genes: murI (E3T27_05745, A0A4R8ZGC8)
  L-glutamate = D-glutamate [RHEA:12813]
Member: UDP-N-acetylmuramoyl-L-alanine--D-glutamate ligase (EC 6.3.2.9). Genes: murD (E3T27_13820, A0A4R8ZA12)
  UDP-N-acetyl-alpha-D-muramoyl-L-alanine + D-glutamate + ATP = UDP-N-acetyl-alpha-D-muramoyl-L-alanyl-D-glutamate + ADP + phosphate + H(+) [RHEA:16429]
Member: UDP-N-acetylglucosamine 1-carboxyvinyltransferase (EC 2.5.1.7). Genes: murA (E3T27_15050, A0A4R8ZCK7)
  phosphoenolpyruvate + UDP-N-acetyl-alpha-D-glucosamine = UDP-N-acetyl-3-O-(1-carboxyvinyl)-alpha-D-glucosamine + phosphate [RHEA:18681]
Member: UDP-N-acetylmuramate--L-alanine ligase (EC 6.3.2.8). Genes: murC (E3T27_13835, A0A4R8ZAM7)
  UDP-N-acetyl-alpha-D-muramate + L-alanine + ATP = UDP-N-acetyl-alpha-D-muramoyl-L-alanine + ADP + phosphate + H(+) [RHEA:23372]
Member: UDP-N-acetylmuramoyl-tripeptide--D-alanyl-D-alanine ligase (EC 6.3.2.10). Genes: murF (E3T27_13810, A0A4R8ZBV8)
  D-alanyl-D-alanine + UDP-N-acetyl-alpha-D-muramoyl-L-alanyl-gamma-D-glutamyl-meso-2,6-diaminopimelate + ATP = UDP-N-acetyl-alpha-D-muramoyl-L-alanyl-gamma-D-glutamyl-meso-2,6-diaminopimeloyl-D-alanyl-D-alanine + ADP + phosphate + H(+) [RHEA:28374]
Member: phospho-N-acetylmuramoyl-pentapeptide-transferase (EC 2.7.8.13). Genes: mraY (E3T27_13815, A0A4R8ZD80)
  UDP-N-acetyl-alpha-D-muramoyl-L-alanyl-gamma-D-glutamyl-meso-2,6-diaminopimeloyl-D-alanyl-D-alanine + di-trans,octa-cis-undecaprenyl phosphate = di-trans,octa-cis-undecaprenyl diphospho-N-acetyl-alpha-D-muramoyl-L-alanyl-D-glutamyl-meso-2,6-diaminopimeloyl-D-alanyl-D-alanine + UMP [RHEA:28386]
Member: undecaprenyldiphospho-muramoylpentapeptide beta-N-acetylglucosaminyltransferase (EC 2.4.1.227). Genes: murG (E3T27_13830, A0A4R8ZA11)
  di-trans,octa-cis-undecaprenyl diphospho-N-acetyl-alpha-D-muramoyl-L-alanyl-D-glutamyl-meso-2,6-diaminopimeloyl-D-alanyl-D-alanine + UDP-N-acetyl-alpha-D-glucosamine = di-trans,octa-cis-undecaprenyl diphospho-[N-acetyl-alpha-D-glucosaminyl-(1->4)]-N-acetyl-alpha-D-muramoyl-L-alanyl-D-glutamyl-meso-2,6-diaminopimeloyl-D-alanyl-D-alanine + UDP + H(+) [RHEA:31227]
Member: lipid II isoglutaminyl synthase (glutamine-hydrolyzing) (EC 6.3.5.13); glutaminase (EC 3.5.1.2). Genes: gatD (E3T27_09670, A0A4R8ZFZ8)
  beta-D-GlcNAc-(1->4)-Mur2Ac(oyl-L-Ala-gamma-D-Glu-L-Lys-D-Ala-D-Ala)-di-trans,octa-cis-undecaprenyl diphosphate + L-glutamine + ATP + H2O = beta-D-GlcNAc-(1->4)-Mur2Ac(oyl-L-Ala-D-isoglutaminyl-L-Lys-D-Ala-D-Ala)-di-trans,octa-cis-undecaprenyl diphosphate + L-glutamate + ADP + phosphate + H(+) [RHEA:57928]
  L-glutamine + H2O = L-glutamate + NH4(+) [RHEA:15889]
Other members. Genes: murE (E3T27_13805, A0A4V3INN8)

Pathway: peptidoglycan biosynthesis (cell wall biogenesis) in Cryobacterium lyxosi.
